Sec pathway in Citrifermentans bremense R4

Genome GCF_014218275.1 (Thermodesulfobacteriota); 7 of 9 orthologous groups present.

- SecA, Preprotein translocase subunit SecA (COG0653): GEOBRER4_RS13250 (WP_185242702.1, 957 aa)
- SecE, Preprotein translocase subunit SecE (COG0690): GEOBRER4_RS16370 (WP_015838557.1, 61 aa)
- SecG, Protein translocase subunit SecG (COG1314): GEOBRER4_RS11090 (WP_185242348.1, 132 aa)
- SecY, Preprotein translocase subunit SecY (COG0201): GEOBRER4_RS16205 (WP_185243168.1, 435 aa)
- Srp, Signal recognition particle GTPase Srp/Ffh (COG0541): GEOBRER4_RS17145 (WP_185243280.1, 453 aa)
- FtsY, Signal recognition particle GTPase FtsY (COG0552): GEOBRER4_RS16150 (WP_185243162.1, 409 aa)
- YidC, Membrane protein insertase Oxa1/YidC/SpoIIIJ (COG0706): GEOBRER4_RS19935 (WP_185243698.1, 537 aa)
Not found in this genome: SecB (COG1952), Oxa1 (COG1422)
